UMP biosynthesis via salvage pathway in Actinoplanes octamycinicus

Class: Pyrimidine metabolism. Proteins placed by automatic annotation (unreviewed entries).

Sub-pathway: UMP from uracil
Step 1 of 1: uracil phosphoribosyltransferase (EC 2.4.2.9). Genes: BJY16_000942 (A0A7W7GSJ5)
  UMP + diphosphate = 5-phospho-alpha-D-ribose 1-diphosphate + uracil [RHEA:13017]
